Transport reactions in the metabolic network rhea_MYCBO of Mycobacterium bovis (strain ATCC BAA-935 / AF2122/97)

- H(+) (translocated) [generic compartment 1] + phosphate [generic compartment 1] <=> H(+) (translocated) [generic compartment 2] + phosphate [generic compartment 2]. Genes: BQ2027_MB0559C
- fluoride [generic compartment 1] <=> fluoride [generic compartment 2]. Genes: BQ2027_MB3096 or BQ2027_MB3097
- quinol--cytochrome-c reductase: 2 Fe(II)-[cytochrome c] [generic compartment 1] + a quinone [generic compartment 2] <=> 2 Fe(III)-[cytochrome c] [generic compartment 1] + a quinol [generic compartment 2]. Genes: BQ2027_MB2219 or BQ2027_MB2217. EC 7.1.1.8
- Fe(2+) [generic compartment 1] <=> Fe(2+) [generic compartment 2]. Genes: BQ2027_MB1907
